# Cell cycle organisation > mitosis and meiosis > meiotic recombination > meiotic double strand break processing > ssDNA endonuclease (COM1/SAE2)

Organism: Setaria italica
Source: MapMan bin assignment (PLAZA 5.0)

Genes assigned to this bin (1):
- Seita.4G216500

Identifier: 13.3.5.3.3
Parent bin: Cell cycle organisation > mitosis and meiosis > meiotic recombination > meiotic double strand break processing
